Organism: Asparagus officinalis

Inferred computationally, by protein orthology, from the curated rice pathway; names of forms and residue numbers follow that pathway's proteins.

Steps:

Reaction 1: Synthesis of nicotianamine
Equation: AdoMet => 5'-methylthioadenosine + nicotianamine
Location: cytosol
Catalysed by: Homologues of NAS2, nicotianamine synthase activity (EC 2.5.1.43)
Where:
  AdoMet = S-adenosyl-L-methionine zwitterion
  5'-methylthioadenosine = 5'-S-methyl-5'-thioadenosine
  nicotianamine = (S,S,S)-nicotianamine
  Homologues of NAS2 = any of LOC109835915, A4U43_C05F1910

Genes (2): A4U43_C05F1910, LOC109835915

Name of the pathway: Mugineic acid biosynthesis
Plant Reactome R-AOF-9025754

Parent pathway: Response to iron deficiency